Ethylbenzene degradation in Bradyrhizobium sp. S23321
Subsystem of Path2Models BMID000000141556, a genome-scale metabolic model of Bradyrhizobium sp. S23321. It holds 1 reaction and 1 gene.
The model assigns no subsystems; reactions are grouped by the KEGG pathway of their KEGG reaction, so a group may be only a fragment of its pathway. Arrows are two-way because the pipeline did not curate directions.

1. R05440, EC 1.14.12.-
   H(+) + NADH(2-) + ethylbenzene + dioxygen ⇌ cis-1,2-dihydro-3-ethylcatechol + NAD(+)  (intracellular)
   Genes: S23_51680